Wybutosine-tRNA(Phe) biosynthesis in Piliocolobus tephrosceles

Class: tRNA modification. Proteins placed by automatic annotation (unreviewed entries).

Member: tRNA 4-demethylwyosine synthase (AdoMet-dependent) (EC 4.1.3.44). Genes: LOC111547030 (A0A8C9GW07)
  N(1)-methylguanosine(37) in tRNA(Phe) + pyruvate + S-adenosyl-L-methionine = 4-demethylwyosine(37) in tRNA(Phe) + 5'-deoxyadenosine + L-methionine + CO2 + H2O [RHEA:36347]
Member: tRNA(Phe) 7-[(3-amino-3-carboxypropyl)-4-demethylwyosine(37)-N(4)]-methyltransferase (EC 2.1.1.282). Genes: TYW3 (A0A8C9ITC2)
  4-demethyl-7-[(3S)-3-amino-3-carboxypropyl]wyosine(37) in tRNA(Phe) + S-adenosyl-L-methionine = 7-[(3S)-3-amino-3-carboxypropyl]wyosine(37) in tRNA(Phe) + S-adenosyl-L-homocysteine + H(+) [RHEA:36635]
Member: tRNA(Phe) [7-(3-amino-3-carboxypropyl)wyosine(37)-O]-methyltransferase (EC 2.1.1.290); tRNA(Phe) {7-[3-amino-3-(methoxycarbonyl)propyl]wyosine(37)-N}-methoxycarbonyltransferase (EC 2.3.1.231). Genes: ENSPTEG00000020795.1 (A0A8C9HCM3)
  7-[(3S)-3-amino-3-carboxypropyl]wyosine(37) in tRNA(Phe) + S-adenosyl-L-methionine = 7-[(3S)-(3-amino-3-methoxycarbonyl)propyl]wyosine(37) in tRNA(Phe) + S-adenosyl-L-homocysteine [RHEA:36903]
  7-[(3S)-(3-amino-3-methoxycarbonyl)propyl]wyosine(37) in tRNA(Phe) + S-adenosyl-L-methionine + CO2 = wybutosine(37) in tRNA(Phe) + S-adenosyl-L-homocysteine + 2 H(+) [RHEA:37119]
